A KEGG organism pathway
Organism: Piliocolobus tephrosceles (Ugandan red Colobus) (Eukaryotes > Animals > Mammals > Primates)
Derived from the reference map by orthology, which does not show that the pathway is active here.

Reaction sequence 1:
Step 1: Palmitoyl-CoA => 3-Dehydrosphinganine. Palmitoyl-CoA + L-Serine <=> 3-Dehydrosphinganine + CoA + CO2 (R01281, EC 2.3.1.50). Catalysed by serine palmitoyltransferase: SPTLC2 (111521536), SPTLC1 (111527628), SPTLC3 (111546511).
Step 2: 3-Dehydrosphinganine => Sphinganine. Sphinganine + NADP+ <=> 3-Dehydrosphinganine + NADPH + H+ (R02978, EC 1.1.1.102). Catalysed by 3-dehydrosphinganine reductase: KDSR (111528446).
Step 3: Sphinganine => Dihydroceramide. Acyl-CoA + Sphinganine <=> CoA + Dihydroceramide (R06517, EC 2.3.1.291, 2.3.1.297, 2.3.1.298, 2.3.1.299). Catalysed by sphingoid base N-stearoyltransferase: CERS1 (111554297); sphingoid base N-palmitoyltransferase: CERS6 (111523514), CERS5 (111542010); very-long-chain ceramide synthase: 111535623, CERS2 (111543631), 113224351, 113224352, 113224353; very-long-chain ceramide synthase / ultra-long-chain ceramide synthase: CERS3 (111527358).
Step 4: Dihydroceramide => N-Acylsphingosine. Dihydroceramide + 2 Ferrocytochrome b5 + Oxygen + 2 H+ <=> N-Acylsphingosine + 2 Ferricytochrome b5 + 2 H2O (R06519, EC 1.14.19.17). Catalysed by sphingolipid 4-desaturase/C4-monooxygenase: DEGS1 (111537091), DEGS2 (111538297).
Step 5: N-Acylsphingosine => Sphingosine. N-Acylsphingosine + H2O <=> Fatty acid + Sphingosine (R01494, EC 3.5.1.23). Catalysed by alkaline ceramidase: ACER1 (111522675), ACER2 (111524743); acid ceramidase: ASAH1 (111545656); neutral ceramidase: 111551308.

Reaction sequence 2:
Step 1: N-Acylsphingosine => Glucosylceramide. UDP-glucose + N-Acylsphingosine <=> UDP + Glucosylceramide (R01497, EC 2.4.1.80). Catalysed by ceramide glucosyltransferase: UGCG (111535638).
Step 2: Glucosylceramide => Lactosylceramide. Glucosylceramide + UDP-alpha-D-galactose <=> Lactosylceramide + UDP (R03354, EC 2.4.1.274). Catalysed by beta-1,4-galactosyltransferase 6: B4GALT6 (111539603); beta-1,4-galactosyltransferase 5: B4GALT5 (111521000).

Reaction sequence 3:
Step 1: Sphingosine => Sphingosine 1-phosphate. Sphingosine + ATP <=> Sphingosine 1-phosphate + ADP (R01926, EC 2.7.1.91). Catalysed by sphingosine kinase: SPHK2 (111520066), SPHK1 (111542386).
Step 2: Sphingosine 1-phosphate => Ethanolamine phosphate. Sphingosine 1-phosphate <=> Ethanolamine phosphate + Hexadecenal (R06516, EC 4.1.2.27). Catalysed by sphinganine-1-phosphate aldolase: SGPL1 (111537889).

Reaction sequence 4:
Step 1: N-Acylsphingosine => Galactosylceramide. UDP-alpha-D-galactose + N-Acylsphingosine <=> UDP + Galactosylceramide (R01500, EC 2.4.1.47). Catalysed by ceramide galactosyltransferase: UGT8 (111547934).
Step 2: Galactosylceramide => Sulfatide. 3'-Phosphoadenylyl sulfate + Galactosylceramide <=> Adenosine 3',5'-bisphosphate + Sulfatide (R04017, EC 2.8.2.11). Catalysed by galactosylceramide sulfotransferase: GAL3ST1 (111521836).
Step 3: New starting compound: 1-Alkyl-2-acylglycerol => Galactosyl-1-alkyl-2-acylglycerol. 1-Alkyl-2-acylglycerol + UDP-alpha-D-galactose <=> Galactosyl-1-alkyl-2-acylglycerol + UDP (R10804, EC 2.4.1.47). Catalysed by ceramide galactosyltransferase: UGT8.
Step 4: Galactosyl-1-alkyl-2-acylglycerol => Seminolipid. 3'-Phosphoadenylyl sulfate + Galactosyl-1-alkyl-2-acylglycerol <=> Adenosine 3',5'-bisphosphate + Seminolipid (R10805, EC 2.8.2.11). Catalysed by galactosylceramide sulfotransferase: GAL3ST1.

Further reactions:
* Dihydroceramide => Sphinganine. Dihydroceramide + H2O <=> Fatty acid + Sphinganine (R06518, EC 3.5.1.23). Catalysed by dihydroceramidase: ACER3 (111540810); acid ceramidase: ASAH1; neutral ceramidase: 111551308.
* Sphinganine => Sphinganine 1-phosphate. ATP + Sphinganine <=> ADP + Sphinganine 1-phosphate (R02976, EC 2.7.1.91). Catalysed by sphingosine kinase: SPHK2, SPHK1.
* Sphinganine 1-phosphate => Ethanolamine phosphate. Sphinganine 1-phosphate <=> Ethanolamine phosphate + Hexadecanal (R02464, EC 4.1.2.27). Catalysed by sphinganine-1-phosphate aldolase: SGPL1.
* Sphinganine 1-phosphate => Sphinganine. Sphinganine 1-phosphate + H2O <=> Sphinganine + Orthophosphate (R06520, EC 3.1.3.4). Catalysed by phospholipid phosphatase: PLPP3 (111523286), PLPP2 (111528880), 111533512, PLPP1 (111541632); sphingosine-1-phosphate phosphatase 1: SGPP1 (111555760); sphingosine-1-phosphate phosphotase 2: SGPP2 (111549088).
* Phytoceramide => Phytosphingosine. Phytoceramide + H2O <=> Fatty acid + Phytosphingosine (R06528, EC 3.5.1.23). Catalysed by acid ceramidase: ASAH1; neutral ceramidase: 111551308.
* N-Acylsphingosine => Ceramide 1-phosphate. ATP + N-Acylsphingosine <=> ADP + Ceramide 1-phosphate (R01495, EC 2.7.1.138). Catalysed by ceramide kinase: CERK (111548894).
* Ceramide 1-phosphate => N-Acylsphingosine. Ceramide 1-phosphate + H2O <=> N-Acylsphingosine + Orthophosphate (R06522, EC 3.1.3.4). Catalysed by phospholipid phosphatase: PLPP3, PLPP2, 111533512, PLPP1; sphingosine-1-phosphate phosphatase 1: SGPP1; sphingosine-1-phosphate phosphotase 2: SGPP2.
* Galactosylceramide => N-Acylsphingosine. Galactosylceramide + H2O <=> D-Galactose + N-Acylsphingosine (R03617, EC 3.2.1.46). Catalysed by galactosylceramidase: GALC (111538192).
* Sphingomyelin => N-Acylsphingosine. Sphingomyelin + H2O <=> N-Acylsphingosine + Choline phosphate (R02541, EC 3.1.4.12). Catalysed by sphingomyelin phosphodiesterase: SMPD1 (111524654); sphingomyelin phosphodiesterase 2: SMPD2 (111538560); sphingomyelin phosphodiesterase 3: SMPD3 (111541385); ectonucleotide pyrophosphatase/phosphodiesterase family member 7: ENPP7 (111542272).
* N-Acylsphingosine <=> Sphingomyelin. N-Acylsphingosine + Phosphatidylcholine <=> Sphingomyelin + 1,2-Diacyl-sn-glycerol (R08969, EC 2.7.8.27). Catalysed by sphingomyelin synthase / ceramide phosphoethanolamine synthase / phosphatidylethanolamine phospholipase C: SGMS2 (111548010), SGMS1 (111551301).
* N-Acylsphingosine => Ceramide phosphoethanolamine. Phosphatidylethanolamine + N-Acylsphingosine <=> Ceramide phosphoethanolamine + 1,2-Diacyl-sn-glycerol (R13541, EC 2.7.8.48). Catalysed by sphingomyelin synthase / ceramide phosphoethanolamine synthase / phosphatidylethanolamine phospholipase C: SGMS2, SGMS1; ceramide phosphoethanolamine synthase / phosphatidylethanolamine phospholipase C: SAMD8 (111537826).
* Digalactosylceramide => Galactosylceramide. Digalactosylceramide + H2O <=> Galactosylceramide + D-Galactose (R04019, EC 3.2.1.22). Catalysed by alpha-galactosidase: GLA (111536493).
* Sulfatide => Galactosylceramide. Sulfatide + H2O <=> Galactosylceramide + Sulfate (R04856, EC 3.1.6.8). Catalysed by arylsulfatase A: ARSA (111549083).
* Digalactosylceramide => Digalactosylceramide sulfate. 3'-Phosphoadenylyl sulfate + Digalactosylceramide <=> Adenosine 3',5'-bisphosphate + Digalactosylceramide sulfate (R05105, EC 2.8.2.11). Catalysed by galactosylceramide sulfotransferase: GAL3ST1.
* Sphingosine => N-Acylsphingosine. Acyl-CoA + Sphingosine <=> CoA + N-Acylsphingosine (R01496, EC 2.3.1.291, 2.3.1.297, 2.3.1.298, 2.3.1.299). Catalysed by sphingoid base N-stearoyltransferase: CERS1; sphingoid base N-palmitoyltransferase: CERS6, CERS5; very-long-chain ceramide synthase: 111535623, CERS2, 113224351, 113224352, 113224353; very-long-chain ceramide synthase / ultra-long-chain ceramide synthase: CERS3.
* Sphingosine => Psychosine. UDP-alpha-D-galactose + Sphingosine <=> UDP + Psychosine (R01928, EC 2.4.1.47). Catalysed by ceramide galactosyltransferase: UGT8.
* Psychosine => Sphingosine. Psychosine + H2O <=> D-Galactose + Sphingosine (R13179, EC 3.2.1.46). Catalysed by galactosylceramidase: GALC.
* Glucosylceramide => N-Acylsphingosine. Glucosylceramide + H2O <=> D-Glucose + N-Acylsphingosine (R01498, EC 3.2.1.45). Catalysed by glucosylceramidase: 111543753, 113224466; non-lysosomal glucosylceramidase: GBA2 (111536757).
* Lactosylceramide => Glucosylceramide. Lactosylceramide + H2O <=> Glucosylceramide + D-Galactose (R03355, EC 3.2.1.23). Catalysed by beta-galactosidase: GLB1 (111544241).
* Lactosylceramide => Lactosylceramide sulfate. 3'-Phosphoadenylyl sulfate + Lactosylceramide <=> Adenosine 3',5'-bisphosphate + Lactosylceramide sulfate (R12960, EC 2.8.2.11). Catalysed by galactosylceramide sulfotransferase: GAL3ST1.
* Lactosylceramide sulfate => Lactosylceramide. Lactosylceramide sulfate + H2O <=> Lactosylceramide + Sulfate (R12961, EC 3.1.6.8). Catalysed by arylsulfatase A: ARSA.
* Lactosylceramide sulfate => Gangliotriaosylceramide-II3 sulfate. UDP-N-acetyl-D-galactosamine + Lactosylceramide sulfate <=> UDP + Gangliotriaosylceramide-II3 sulfate (R12962, EC 2.4.1.92). Catalysed by (N-Acetylneuraminyl)-galactosylglucosylceramide N-acetylgalactosaminyltransferase: B4GALNT1 (111541797).
* Gangliotriaosylceramide-II3 sulfate => Lactosylceramide sulfate. Gangliotriaosylceramide-II3 sulfate + H2O <=> Lactosylceramide sulfate + N-Acetyl-D-galactosamine (R12963, EC 3.2.1.52). Catalysed by hexosaminidase: HEXB (111539930), HEXA (111548308).
* Sphingosine 1-phosphate => Sphingosine. Sphingosine 1-phosphate + H2O <=> Sphingosine + Orthophosphate (R06521, EC 3.1.3.4). Catalysed by phospholipid phosphatase: PLPP3, PLPP2, 111533512, PLPP1; sphingosine-1-phosphate phosphatase 1: SGPP1; sphingosine-1-phosphate phosphotase 2: SGPP2.
* GM4 => Galactosylceramide. Galactosylceramide + N-Acetylneuraminate <=> GM4 + H2O (R04018, EC 3.2.1.18). Catalysed by sialidase-1: NEU1 (111523906); sialidase-2/3/4: NEU2 (111523753), NEU4 (111528397), NEU3 (111540834).
* Globoside => alpha-D-Galactosyl-(1->4)-beta-D-galactosyl-(1->4)-beta-D-glucosyl-(1<->1)-ceramide. alpha-D-Galactosyl-(1->4)-beta-D-galactosyl-(1->4)-beta-D-glucosyl-(1<->1)-ceramide + N-Acetyl-D-galactosamine <=> Globoside + H2O (R04184, EC 3.2.1.52). Catalysed by hexosaminidase: HEXB, HEXA.
* alpha-D-Galactosyl-(1->4)-beta-D-galactosyl-(1->4)-beta-D-glucosyl-(1<->1)-ceramide => Lactosylceramide. alpha-D-Galactosyl-(1->4)-beta-D-galactosyl-(1->4)-beta-D-glucosyl-(1<->1)-ceramide + H2O <=> D-Galactose + Lactosylceramide (R03618, EC 3.2.1.22). Catalysed by alpha-galactosidase: GLA.
* D-Galactosyl-N-acetyl-D-galactosaminyl-(N-acetylneuraminyl)-D-galactosyl-D-glucosylceramide => N-Acetyl-D-galactosaminyl-(N-acetylneuraminyl)-D-galactosyl-D-glucosylceramide. D-Galactosyl-N-acetyl-D-galactosaminyl-(N-acetylneuraminyl)-D-galactosyl-D-glucosylceramide + H2O <=> N-Acetyl-D-galactosaminyl-(N-acetylneuraminyl)-D-galactosyl-D-glucosylceramide + D-Galactose (R04633, EC 3.2.1.23). Catalysed by beta-galactosidase: GLB1.
* N-Acetyl-D-galactosaminyl-(N-acetylneuraminyl)-D-galactosyl-D-glucosylceramide => GM3. N-Acetyl-D-galactosaminyl-(N-acetylneuraminyl)-D-galactosyl-D-glucosylceramide + H2O <=> GM3 + N-Acetyl-D-galactosamine (R04586, EC 3.2.1.52). Catalysed by hexosaminidase: HEXB, HEXA.
* GM3 => Lactosylceramide. Lactosylceramide + N-Acetylneuraminate <=> GM3 + H2O (R03491, EC 3.2.1.18). Catalysed by sialidase-1: NEU1; sialidase-2/3/4: NEU2, NEU4, NEU3.
* GA1 => GA2. GA1 + H2O <=> GA2 + D-Galactose (R05112, EC 3.2.1.23). Catalysed by beta-galactosidase: GLB1.
* GA2 => Lactosylceramide. GA2 + H2O <=> Lactosylceramide + N-Acetyl-D-galactosamine (R03492, EC 3.2.1.52). Catalysed by hexosaminidase: HEXB, HEXA.
* D-Glucosylsphingosine => Sphingosine. D-Glucosylsphingosine + H2O <=> D-Glucose + Sphingosine (R13178, EC 3.2.1.45). Catalysed by glucosylceramidase: 111543753, 113224466; non-lysosomal glucosylceramidase: GBA2.

Other genes on the map:
* PSAP (111537977): prosaposin [K12382]
* PSAPL1 (111538995): proactivator polypeptide-like 1 [K12382]
* GM2A (111552641): ganglioside GM2 activator [K12383]

The pathway described above: Sphingolipid metabolism - Piliocolobus tephrosceles (Ugandan red Colobus)
KEGG pathway pteh00600
Class: Metabolism > Lipid metabolism

Modules complete in this genome:
* Lactosylceramide biosynthesis (M00066)
* Sphingosine biosynthesis (M00099)
* Sphingosine degradation (M00100)
* Sulfoglycolipids biosynthesis, ceramide/1-alkyl-2-acylglycerol => sulfatide/seminolipid (M00067)
* Ceramide biosynthesis (M00094)
